Fatty acid biosynthesis in Sporothrix schenckii ATCC 58251

Class: Lipid metabolism. Proteins placed by automatic annotation (unreviewed entries).

Member: very-long-chain (3R)-3-hydroxyacyl-CoA dehydratase (EC 4.2.1.134). Genes: HMPREF1624_03305 (U7PYE4)
  a very-long-chain (3R)-3-hydroxyacyl-CoA = a very-long-chain (2E)-enoyl-CoA + H2O [RHEA:45812]
Member: very-long-chain 3-oxoacyl-CoA reductase (EC 1.1.1.330). Genes: HMPREF1624_05643 (U7PSP3)
  a very-long-chain (3R)-3-hydroxyacyl-CoA + NADP(+) = a very-long-chain 3-oxoacyl-CoA + NADPH + H(+) [RHEA:48680]
